Phytohormone action > brassinosteroid > biosynthesis > 3-epi-6-deoxocathasterone 23-monooxygenase
Trochodendron aralioides, MapMan bin assignment (PLAZA 5.0)

Identifier: 11.3.1.4
Parent bin: Phytohormone action > brassinosteroid > biosynthesis

Genes assigned to this bin (3):
- TAR381G1300
- TAR626G0422
- TAR628G1699
